Protein homeostasis > ubiquitin-proteasome system > 26S proteasome > 20S core particle > beta-type components > component beta type-1
Arabidopsis thaliana, MapMan bin assignment (MapMan store resource 532)

Identifier: 19.2.5.1.2.1
Parent bin: Protein homeostasis > ubiquitin-proteasome system > 26S proteasome > 20S core particle > beta-type components

Genes assigned to this bin (1):
- PBA1 (N-terminal nucleophile aminohydrolases (Ntn hydrolases) superfamily protein)
